One subsystem of AGORA2 Bacteroides thetaiotaomicron ERR2221264, a genome-scale metabolic model of Bacteroides thetaiotaomicron ERR2221264, version 2.01: 6 reactions and 39 genes.

1. b-galactosidase, EC 3.2.1.23
   Water + Lactose => D-Galactose + D-glucose  (cytosol)
   Genes: ERR2221264.contigs.RAST.CDS.5040 or ERR2221264.contigs.RAST.CDS.4317 or ERR2221264.contigs.RAST.CDS.4427 or ERR2221264.contigs.RAST.CDS.3593 or ERR2221264.contigs.RAST.CDS.5083 or ERR2221264.contigs.RAST.CDS.5084 or ERR2221264.contigs.RAST.CDS.4375 or ERR2221264.contigs.RAST.CDS.3589 or ERR2221264.contigs.RAST.CDS.3957 or ERR2221264.contigs.RAST.CDS.5089 or ERR2221264.contigs.RAST.CDS.4673 or ERR2221264.contigs.RAST.CDS.1543 or ERR2221264.contigs.RAST.CDS.3590 or ERR2221264.contigs.RAST.CDS.3310 or ERR2221264.contigs.RAST.CDS.4522 or ERR2221264.contigs.RAST.CDS.1436 or ERR2221264.contigs.RAST.CDS.5119 or ERR2221264.contigs.RAST.CDS.1462 or ERR2221264.contigs.RAST.CDS.2611 or ERR2221264.contigs.RAST.CDS.1852 or ERR2221264.contigs.RAST.CDS.353 or ERR2221264.contigs.RAST.CDS.3803 or ERR2221264.contigs.RAST.CDS.2663 or ERR2221264.contigs.RAST.CDS.5180 or ERR2221264.contigs.RAST.CDS.2612 or ERR2221264.contigs.RAST.CDS.413 or ERR2221264.contigs.RAST.CDS.3275 or ERR2221264.contigs.RAST.CDS.1855 or ERR2221264.contigs.RAST.CDS.1864 or ERR2221264.contigs.RAST.CDS.2986 or ERR2221264.contigs.RAST.CDS.132 or ERR2221264.contigs.RAST.CDS.1317 or ERR2221264.contigs.RAST.CDS.5090 or ERR2221264.contigs.RAST.CDS.5091 or ERR2221264.contigs.RAST.CDS.3581 or ERR2221264.contigs.RAST.CDS.3703
   MetaNetX MNXR93705

2. Galactokinase, EC 2.7.1.6
   ATP + D-Galactose => ADP + D-galactopyranose 1-phosphate + proton  (cytosol)
   Genes: ERR2221264.contigs.RAST.CDS.2882
   MetaNetX MNXR32659

3. UDPglucose-Hexose-1-Phosphate Uridylyltransferase, EC 2.7.7.12
   D-galactopyranose 1-phosphate + UDPglucose <=> D-Glucose 1-phosphate + UDP-D-galactose(2-)  (cytosol)
   KEGG R00955; MetaNetX MNXR105090

4. UTP-Glucose-1-Phosphate Uridylyltransferase, EC 2.7.7.9
   D-Glucose 1-phosphate + proton + UTP <=> Diphosphate + UDPglucose  (cytosol)
   MetaNetX MNXR69105

5. UDPglucose 4-Epimerase, EC 5.1.3.2
   UDPglucose <=> UDP-D-galactose(2-)  (cytosol)
   Genes: ERR2221264.contigs.RAST.CDS.3739 or ERR2221264.contigs.RAST.CDS.2352
   KEGG R00291; MetaNetX MNXR105057

6. Tagatose-bisphosphate aldolase, EC 4.1.2.40
   D-Tagatose 1,6-biphosphate <=> Dihydroxyacetone phosphate + Glyceraldehyde 3-phosphate  (cytosol)
   MetaNetX MNXR51075

Subsystem: Galactose metabolism